# Caprolactam degradation - Thalassospira sp. GO-4
KEGG pathway thgo00930
Organism: Thalassospira sp. GO-4 (Prokaryotes > Bacteria > Alphaproteobacteria > Thalassospira)
Genes are placed on KEGG's reference pathway by orthology. The organism may not use every step.
Class: Metabolism > Xenobiotics biodegradation and metabolism

Reactions
* epsilon-Caprolactone => 6-Hydroxyhexanoic acid. epsilon-Caprolactone + H2O <=> 6-Hydroxyhexanoic acid (R03751, EC 3.1.1.17). Catalysed by gluconolactonase: M9H61_18490.
* 5-Carboxy-2-pentenoyl-CoA => (3S)-3-Hydroxyadipyl-CoA. 5-Carboxy-2-pentenoyl-CoA + H2O <=> (3S)-3-Hydroxyadipyl-CoA (R06942, EC 4.2.1.17). Catalysed by enoyl-CoA hydratase: M9H61_13235.
